Organism: Vaccinium macrocarpon
Source: MapMan bin assignment (PLAZA 5.0)

Genes assigned to this bin (1):
- vmacro18361

MapMan bin: Cytoskeleton organisation > microfilament network > actin polymerisation > Arp2/3 actin polymerization initiation complex > component Arp2
Identifier: 20.2.2.1.1
Parent bin: Cytoskeleton organisation > microfilament network > actin polymerisation > Arp2/3 actin polymerization initiation complex
